A KEGG organism pathway
Organism: Adhaeribacter radiodurans (Prokaryotes > Bacteria > Bacteroidota > Adhaeribacter)
The steps and any description are KEGG's general ones. This genome's genes are matched to them by orthology.

Reaction sequence 1
1) Propanoyl-CoA => (S)-Methylmalonyl-CoA. ATP + Propanoyl-CoA + HCO3- <=> ADP + Orthophosphate + (S)-Methylmalonyl-CoA (R01859, EC 6.4.1.3). Catalysed by propionyl-CoA carboxylase beta subunit: HUW48_15025.
2) (S)-Methylmalonyl-CoA <=> (R)-Methylmalonyl-CoA. (R)-Methylmalonyl-CoA <=> (S)-Methylmalonyl-CoA (R02765, EC 5.1.99.1). Catalysed by methylmalonyl-CoA/ethylmalonyl-CoA epimerase: mce (HUW48_07590).
3) (R)-Methylmalonyl-CoA <=> Succinyl-CoA (R00833, EC 5.4.99.2). Catalysed by methylmalonyl-CoA mutase: HUW48_12905, scpA (HUW48_12910).

Further reactions
- Propanoyl-CoA <=> Propenoyl-CoA. Electron-transferring flavoprotein + Propanoyl-CoA <=> Reduced electron-transferring flavoprotein + Propenoyl-CoA (R04432, EC 1.3.8.1). Catalysed by butyryl-CoA dehydrogenase: HUW48_26285.
- Propenoyl-CoA <=> 3-Hydroxypropionyl-CoA. 3-Hydroxypropionyl-CoA <=> Propenoyl-CoA + H2O (R03045, EC 4.2.1.17). Catalysed by enoyl-CoA hydratase: HUW48_07770.
- (Z)-But-2-ene-1,2,3-tricarboxylate <=> (2S,3R)-3-Hydroxybutane-1,2,3-tricarboxylate. (2S,3R)-3-Hydroxybutane-1,2,3-tricarboxylate <=> (Z)-But-2-ene-1,2,3-tricarboxylate + H2O (R04425, EC 4.2.1.99). Catalysed by aconitate hydratase A / 2-methylisocitrate dehydratase: HUW48_18800.
- Propanoyl-CoA <=> Propionyladenylate. Propionyladenylate + CoA <=> AMP + Propanoyl-CoA (R00926, EC 6.2.1.1). Catalysed by acetyl-CoA synthetase: acs (HUW48_08575).
- Propionyladenylate <=> Propanoate. ATP + Propanoate <=> Diphosphate + Propionyladenylate (R01354, EC 6.2.1.1). Catalysed by acetyl-CoA synthetase: acs.
- Propanoyl phosphate <=> Propanoyl-CoA. Propanoyl-CoA + Orthophosphate <=> Propanoyl phosphate + CoA (R00921, EC 2.3.1.8). Catalysed by phosphate acetyltransferase: pta (HUW48_18355).
- Thiamin diphosphate + 2-Oxobutanoate => 2-(alpha-Hydroxypropyl)thiamine diphosphate. 2-Oxobutanoate + Thiamin diphosphate <=> 2-(alpha-Hydroxypropyl)thiamine diphosphate + CO2 (R10996, EC 1.2.4.4). Catalysed by 2-oxoisovalerate dehydrogenase E1 component: HUW48_12005, HUW48_20175.
- 2-(alpha-Hydroxypropyl)thiamine diphosphate + Enzyme N6-(lipoyl)lysine <=> Enzyme N6-(S-propyldihydrolipoyl)lysine + Thiamin diphosphate (R10997, EC 1.2.4.4). Catalysed by 2-oxoisovalerate dehydrogenase E1 component: HUW48_12005, HUW48_20175.
- Enzyme N6-(dihydrolipoyl)lysine => Enzyme N6-(lipoyl)lysine. Enzyme N6-(dihydrolipoyl)lysine + NAD+ <=> Enzyme N6-(lipoyl)lysine + NADH + H+ (R07618, EC 1.8.1.4). Catalysed by dihydrolipoyl dehydrogenase: lpdA (HUW48_18965), lpdA (HUW48_22900).
- Propanoate <=> Propanoyl phosphate. ATP + Propanoate <=> ADP + Propanoyl phosphate (R01353, EC 2.7.2.1). Catalysed by acetate kinase: HUW48_18350.
- Acetyl-CoA => Malonyl-CoA. ATP + Acetyl-CoA + HCO3- <=> ADP + Orthophosphate + Malonyl-CoA (R00742, EC 6.4.1.2). Catalysed by acetyl-CoA carboxylase, biotin carboxylase subunit: accC (HUW48_07470), accC (HUW48_10365); acetyl-CoA carboxylase carboxyl transferase subunit alpha: HUW48_12520; acetyl-CoA carboxylase carboxyl transferase subunit beta: HUW48_17925; acetyl-CoA carboxylase biotin carboxyl carrier protein: accB (HUW48_07475).
- Succinate <=> Succinyl-CoA. ATP + Succinate + CoA <=> ADP + Orthophosphate + Succinyl-CoA (R00405, EC 6.2.1.5). Catalysed by succinyl-CoA synthetase alpha subunit: sucD (HUW48_21630); succinyl-CoA synthetase beta subunit: sucC (HUW48_15725).

Name of this pathway: Propanoate metabolism - Adhaeribacter radiodurans
KEGG pathway add00640
Class: Metabolism > Carbohydrate metabolism
